A KEGG organism pathway
Organism: Cupriavidus nantongensis (Prokaryotes > Bacteria > Betaproteobacteria > Cupriavidus)
Genes are placed on KEGG's reference pathway by orthology. The organism may not use every step.

Reactions
5-Oxopentanoate <=> Glutarate. 5-Oxopentanoate + NAD+ + H2O <=> Glutarate + NADH + H+ (R02401, EC 1.2.1.20). Catalysed by succinate-semialdehyde dehydrogenase / glutarate-semialdehyde dehydrogenase: A2G96_22055, gabD (A2G96_22365), gabD (A2G96_25700), gabD (A2G96_26800), A2G96_28380, A2G96_11435, gabD (A2G96_13810).
Glutarate => Glutaryl-CoA. Glutarate + Succinyl-CoA <=> Glutaryl-CoA + Succinate (R13035, EC 2.8.3.-). Catalysed by glutaryl-CoA transferase: A2G96_17440, A2G96_11395.
Glutaryl-CoA => Crotonoyl-CoA. Glutaryl-CoA + Electron-transferring flavoprotein <=> Crotonoyl-CoA + Reduced electron-transferring flavoprotein + CO2 (R02488, EC 1.3.8.6). Catalysed by glutaryl-CoA dehydrogenase: A2G96_17665.
Crotonoyl-CoA => (S)-3-Hydroxybutanoyl-CoA. (S)-3-Hydroxybutanoyl-CoA <=> Crotonoyl-CoA + H2O (R03026, EC 4.2.1.17). Catalysed by enoyl-CoA hydratase: A2G96_20335.
Acetoacetyl-CoA => Acetyl-CoA. 2 Acetyl-CoA <=> CoA + Acetoacetyl-CoA (R00238, EC 2.3.1.9). Catalysed by acetyl-CoA C-acetyltransferase: A2G96_23775, A2G96_24900, A2G96_30330, A2G96_01930, A2G96_07170, A2G96_09330, A2G96_10265, A2G96_10300, A2G96_10795.
Delta1-Piperideine-2-carboxylate => L-Pipecolate. L-Pipecolate + NADP+ <=> Delta1-Piperideine-2-carboxylate + NADPH + H+ (R02203, EC 1.5.1.1). Catalysed by 1-piperideine-2-carboxylate/1-pyrroline-2-carboxylate reductase [NAD(P)H]: A2G96_00785.
L-2-Aminoadipate 6-semialdehyde <=> L-2-Aminoadipate (R13037). Catalysed by L-aminoadipate-semialdehyde dehydrogenase: A2G96_20550.
[Dihydrolipoyllysine-residue succinyltransferase] S-glutaryldihydrolipoyllysine => Glutaryl-CoA. Glutaryl-CoA + Enzyme N6-(dihydrolipoyl)lysine <=> CoA + [Dihydrolipoyllysine-residue succinyltransferase] S-glutaryldihydrolipoyllysine (R02571, EC 2.3.1.61). Catalysed by 2-oxoglutarate dehydrogenase E2 component (dihydrolipoamide succinyltransferase): A2G96_15060.
Enzyme N6-(dihydrolipoyl)lysine => Enzyme N6-(lipoyl)lysine. Enzyme N6-(dihydrolipoyl)lysine + NAD+ <=> Enzyme N6-(lipoyl)lysine + NADH + H+ (R07618, EC 1.8.1.4). Catalysed by dihydrolipoyl dehydrogenase: A2G96_16645, A2G96_27265, A2G96_07565, A2G96_15055.
D-Lysine <=> 6-Amino-2-oxohexanoate. D-Lysine + 2-Oxo acid <=> 6-Amino-2-oxohexanoate + D-Amino acid (R02851, EC 2.6.1.21). Catalysed by D-alanine transaminase: A2G96_15845.
Delta1-Piperideine-2-carboxylate => L-Pipecolate. L-Pipecolate + NAD+ <=> Delta1-Piperideine-2-carboxylate + NADH + H+ (R02201, EC 1.5.1.1). Catalysed by 1-piperideine-2-carboxylate/1-pyrroline-2-carboxylate reductase [NAD(P)H]: A2G96_00785.
4-Trimethylammoniobutanal => 4-Trimethylammoniobutanoate. 4-Trimethylammoniobutanal + NAD+ + H2O <=> 4-Trimethylammoniobutanoate + NADH + H+ (R03283, EC 1.2.1.3). Catalysed by aldehyde dehydrogenase (NAD+): A2G96_25720, A2G96_04855, A2G96_11340, A2G96_12310.

Name of this pathway: Lysine degradation - Cupriavidus nantongensis
KEGG pathway cnan00310
Class: Metabolism > Amino acid metabolism
